Phospholipid metabolism in Pomatostomus ruficeps

Class: Lipid metabolism. Proteins placed by automatic annotation (unreviewed entries).

Other members. Genes: Plpp5 (POSRUF_R06917, A0A7L2SXX7), Plpp4 (POSRUF_R02150, A0A7L2TGI6)
